L-proline degradation into L-glutamate in Cecembia rubra

Class: Amino-acid degradation. Proteins placed by automatic annotation (unreviewed entries).

Sub-pathway: L-glutamate from L-proline
Step 2 of 2: L-glutamate gamma-semialdehyde dehydrogenase (EC 1.2.1.88). Genes: CLV48_111122 (A0A2P8DXT9)
  L-glutamate 5-semialdehyde + NAD(+) + H2O = L-glutamate + NADH + 2 H(+) [RHEA:30235]
